Ifnar1
Organism: Rattus norvegicus

Ligands in cell-cell communication lists:
- Ifna1 (Interferon alpha-1): listed by ConnectomeDB2025; inferred from the human pair; PMID 17174979, 7932753
- Ifna12l: listed by ConnectomeDB2025; inferred from the human pair; PMID 21856167
- Ifna4: listed by ConnectomeDB2025; inferred from the human pair; PMID 21856167, 17174979, 1834641, 7932753
- Ifnb1 (Interferon beta): listed by ConnectomeDB2025; inferred from the human pair; PMID 17174979, 1834641, 23872679
- Ifne: listed by ConnectomeDB2025; inferred from the human pair; PMID 23449591
- Ifnk: listed by ConnectomeDB2025; inferred from the human pair; PMID 30171073
- Lrpap1 (Alpha-2-macroglobulin receptor-associated protein): listed by ConnectomeDB2025; inferred from the human pair; PMID 37743411
- Mmp9 (Matrix metalloproteinase-9): listed by ConnectomeDB2025; inferred from the human pair; PMID 28122987